# Viral life cycle - HIV-1 - Halapricum desulfuricans
KEGG pathway hds03250
Organism: Halapricum desulfuricans (Prokaryotes > Archaea > Methanobacteriota > Halapricum)
Projected from a reference pathway through KEGG orthologs, so not all of it need apply to this organism.
Class: Genetic Information Processing > Information processing in viruses

## Genes
  ppiB (HSR122_1577): Peptidyl-prolyl cis-trans isomerase (rotamase) -cyclophilin family [K03767; EC 5.2.1.8]
  spt4 (HSR122_2312): Transcription elongation factor Spt4/RpoE2, zincfinger protein [K15171]
  nusG (HSR122_1467): Transcription antiterminator NusG [K15172]
